A KEGG organism pathway
Organism: Bradyrhizobium vignae (Prokaryotes > Bacteria > Alphaproteobacteria > Bradyrhizobium)
Derived from the reference map by orthology, which does not show that the pathway is active here.

## Reactions
* L-Tyrosine => L-Tyrosyl-tRNA(Tyr). ATP + L-Tyrosine + tRNA(Tyr) <=> AMP + Diphosphate + L-Tyrosyl-tRNA(Tyr) (R02918, EC 6.1.1.1). Catalysed by tyrosyl-tRNA synthetase: tyrS (BRAD3257_4713).
* L-Alanine => L-Alanyl-tRNA. ATP + L-Alanine + tRNA(Ala) <=> AMP + Diphosphate + L-Alanyl-tRNA (R03038, EC 6.1.1.7). Catalysed by alanyl-tRNA synthetase: alaS (BRAD3257_3359).
* L-Arginine => L-Arginyl-tRNA(Arg). ATP + L-Arginine + tRNA(Arg) <=> AMP + Diphosphate + L-Arginyl-tRNA(Arg) (R03646, EC 6.1.1.19). Catalysed by arginyl-tRNA synthetase: argS (BRAD3257_4295).
* L-Asparaginyl-tRNA(Asn) => L-Aspartyl-tRNA(Asn). L-Asparaginyl-tRNA(Asn) + L-Glutamate + Orthophosphate + ADP <=> L-Aspartyl-tRNA(Asn) + L-Glutamine + ATP + H2O (R04212, EC 6.3.5.6). Catalysed by aspartyl-tRNA(Asn)/glutamyl-tRNA(Gln) amidotransferase subunit A: gatA (BRAD3257_8326), gatA (BRAD3257_3503), gatA (BRAD3257_3966), BRAD3257_5330, BRAD3257_5463, BRAD3257_5740; aspartyl-tRNA(Asn)/glutamyl-tRNA(Gln) amidotransferase subunit B: gatB (BRAD3257_3968); aspartyl-tRNA(Asn)/glutamyl-tRNA(Gln) amidotransferase subunit C: gatC (BRAD3257_3964).
* L-Cysteine => L-Cysteinyl-tRNA(Cys). ATP + L-Cysteine + tRNA(Cys) <=> AMP + Diphosphate + L-Cysteinyl-tRNA(Cys) (R03650, EC 6.1.1.16). Catalysed by cysteinyl-tRNA synthetase: cysS (BRAD3257_5252).
* L-Glutamine => Glutaminyl-tRNA. ATP + L-Glutamine + tRNA(Gln) <=> AMP + Diphosphate + Glutaminyl-tRNA (R03652, EC 6.1.1.18). Catalysed by glutaminyl-tRNA synthetase: glnS (BRAD3257_4209).
* Glutaminyl-tRNA => L-Glutamyl-tRNA(Gln). Glutaminyl-tRNA + L-Glutamate + Orthophosphate + ADP <=> L-Glutamyl-tRNA(Gln) + L-Glutamine + ATP + H2O (R03905, EC 6.3.5.7). Catalysed by aspartyl-tRNA(Asn)/glutamyl-tRNA(Gln) amidotransferase subunit A: gatA, BRAD3257_5330, BRAD3257_5463, BRAD3257_5740; aspartyl-tRNA(Asn)/glutamyl-tRNA(Gln) amidotransferase subunit B: gatB; aspartyl-tRNA(Asn)/glutamyl-tRNA(Gln) amidotransferase subunit C: gatC.
* Glycine => Glycyl-tRNA(Gly). ATP + Glycine + tRNA(Gly) <=> AMP + Diphosphate + Glycyl-tRNA(Gly) (R03654, EC 6.1.1.14). Catalysed by glycyl-tRNA synthetase alpha chain: glyQ (BRAD3257_6512); glycyl-tRNA synthetase beta chain: glyS (BRAD3257_6511).
* L-Histidine => L-Histidyl-tRNA(His). ATP + L-Histidine + tRNA(His) <=> AMP + Diphosphate + L-Histidyl-tRNA(His) (R03655, EC 6.1.1.21). Catalysed by histidyl-tRNA synthetase: hisS (BRAD3257_1187).
* L-Isoleucine => L-Isoleucyl-tRNA(Ile). ATP + L-Isoleucine + tRNA(Ile) <=> AMP + Diphosphate + L-Isoleucyl-tRNA(Ile) (R03656, EC 6.1.1.5). Catalysed by isoleucyl-tRNA synthetase: ileS (BRAD3257_1162).
* L-Leucine => L-Leucyl-tRNA. ATP + L-Leucine + tRNA(Leu) <=> AMP + Diphosphate + L-Leucyl-tRNA (R03657, EC 6.1.1.4). Catalysed by leucyl-tRNA synthetase: leuS (BRAD3257_0217).
* L-Lysine => L-Lysyl-tRNA. ATP + L-Lysine + tRNA(Lys) <=> AMP + Diphosphate + L-Lysyl-tRNA (R03658, EC 6.1.1.6). Catalysed by lysyl-tRNA synthetase, class I: lysS (BRAD3257_8584).
* L-Methionine => L-Methionyl-tRNA. ATP + L-Methionine + tRNA(Met) <=> AMP + Diphosphate + L-Methionyl-tRNA (R03659, EC 6.1.1.10). Catalysed by methionyl-tRNA synthetase: metG (BRAD3257_4500).
* L-Methionyl-tRNA + 10-Formyltetrahydrofolate <=> Tetrahydrofolate + N-Formylmethionyl-tRNA (R03940, EC 2.1.2.9). Catalysed by methionyl-tRNA formyltransferase: fmt (BRAD3257_8540), BRAD3257_2884, BRAD3257_4388.
* L-Phenylalanine => L-Phenylalanyl-tRNA(Phe). ATP + L-Phenylalanine + tRNA(Phe) <=> AMP + Diphosphate + L-Phenylalanyl-tRNA(Phe) (R03660, EC 6.1.1.20). Catalysed by phenylalanyl-tRNA synthetase alpha chain: pheS (BRAD3257_0140); phenylalanyl-tRNA synthetase beta chain: pheT (BRAD3257_0141).
* L-Proline => L-Prolyl-tRNA(Pro). ATP + L-Proline + tRNA(Pro) <=> AMP + Diphosphate + L-Prolyl-tRNA(Pro) (R03661, EC 6.1.1.15). Catalysed by prolyl-tRNA synthetase: proS (BRAD3257_4162).
* L-Serine => L-Seryl-tRNA(Ser). ATP + L-Serine + tRNA(Ser) <=> AMP + Diphosphate + L-Seryl-tRNA(Ser) (R03662, EC 6.1.1.11). Catalysed by seryl-tRNA synthetase: serS (BRAD3257_4303).
* L-Threonine => L-Threonyl-tRNA(Thr). ATP + L-Threonine + tRNA(Thr) <=> AMP + Diphosphate + L-Threonyl-tRNA(Thr) (R03663, EC 6.1.1.3). Catalysed by threonyl-tRNA synthetase: thrS (BRAD3257_3569).
* L-Tryptophan => L-Tryptophanyl-tRNA(Trp). ATP + L-Tryptophan + tRNA(Trp) <=> AMP + Diphosphate + L-Tryptophanyl-tRNA(Trp) (R03664, EC 6.1.1.2). Catalysed by tryptophanyl-tRNA synthetase: trpS (BRAD3257_0026).
* L-Valine => L-Valyl-tRNA(Val). ATP + L-Valine + tRNA(Val) <=> AMP + Diphosphate + L-Valyl-tRNA(Val) (R03665, EC 6.1.1.9). Catalysed by valyl-tRNA synthetase: valS (BRAD3257_4535).
* L-Aspartate => L-Aspartyl-tRNA(Asp). tRNA(Asp) + L-Aspartate + ATP <=> L-Aspartyl-tRNA(Asp) + Diphosphate + AMP (R05577, EC 6.1.1.12). Catalysed by aspartyl-tRNA synthetase: aspS (BRAD3257_4866).
* L-Glutamate => L-Glutamyl-tRNA(Glu). tRNA(Glu) + L-Glutamate + ATP <=> L-Glutamyl-tRNA(Glu) + Diphosphate + AMP (R05578, EC 6.1.1.17). Catalysed by glutamyl-tRNA synthetase: gltX (BRAD3257_4207).
* L-Serine => L-Seryl-tRNA(Sec). ATP + L-Serine + tRNA(Sec) <=> AMP + Diphosphate + L-Seryl-tRNA(Sec) (R08218, EC 6.1.1.11). Catalysed by seryl-tRNA synthetase: serS.

## Other genes on the map
* BRAD3257_TRNA1: tRNA-Ala [K14218]
* BRAD3257_TRNA49: tRNA-Ala [K14218]
* BRAD3257_TRNA8: tRNA-Ala [K14218]
* BRAD3257_TRNA27: tRNA-Arg [K14219]
* BRAD3257_TRNA29: tRNA-Arg [K14219]
* BRAD3257_TRNA6: tRNA-Arg [K14219]
* BRAD3257_TRNA17: tRNA-Arg [K14219]
* BRAD3257_TRNA23: tRNA-Arg [K14219]
* BRAD3257_TRNA39: tRNA-Asn [K14220]
* BRAD3257_TRNA41: tRNA-Asp [K14221]
* BRAD3257_TRNA38: tRNA-Cys [K14222]
* BRAD3257_TRNA34: tRNA-Gln [K14223]
* BRAD3257_TRNA36: tRNA-Gln [K14223]
* BRAD3257_TRNA24: tRNA-Glu [K14224]
* BRAD3257_TRNA11: tRNA-Glu [K14224]
* BRAD3257_TRNA15: tRNA-Gly [K14225]
* BRAD3257_TRNA28: tRNA-Gly [K14225]
* BRAD3257_TRNA2: tRNA-Gly [K14225]
* BRAD3257_TRNA10: tRNA-His [K14226]
* BRAD3257_TRNA7: tRNA-Ile [K14227]
* BRAD3257_TRNA44: tRNA-Leu [K14228]
* BRAD3257_TRNA20: tRNA-Leu [K14228]
* BRAD3257_TRNA50: tRNA-Leu [K14228]
* BRAD3257_TRNA18: tRNA-Leu [K14228]
* BRAD3257_TRNA48: tRNA-Leu [K14228]
* BRAD3257_TRNA40: tRNA-Lys [K14229]
* BRAD3257_TRNA12: tRNA-Lys [K14229]
* BRAD3257_TRNA25: tRNA-Met [K14230]
* BRAD3257_TRNA31: tRNA-Met [K14230]
* BRAD3257_TRNA32: tRNA-Met [K14230]
* BRAD3257_TRNA30: tRNA-Phe [K14231]
* BRAD3257_TRNA37: tRNA-Pro [K14232]
* BRAD3257_TRNA33: tRNA-Pro [K14232]
* BRAD3257_TRNA19: tRNA-Pro [K14232]
* BRAD3257_TRNA4: tRNA-Ser [K14233]
* BRAD3257_TRNA42: tRNA-Ser [K14233]
* BRAD3257_TRNA5: tRNA-Ser [K14233]
* BRAD3257_TRNA22: tRNA-Ser [K14233]
* BRAD3257_TRNA3: tRNA-Thr [K14234]
* BRAD3257_TRNA43: tRNA-Thr [K14234]
* BRAD3257_TRNA26: tRNA-Thr [K14234]
* BRAD3257_TRNA16: tRNA-Trp [K14235]
* BRAD3257_TRNA14: tRNA-Tyr [K14236]
* BRAD3257_TRNA9: tRNA-Val [K14237]
* BRAD3257_TRNA21: tRNA-Val [K14237]
* BRAD3257_TRNA46: tRNA-Val [K14237]

The pathway described above: Aminoacyl-tRNA biosynthesis - Bradyrhizobium vignae
KEGG pathway bvz00970
Class: Genetic Information Processing > Translation
